# Tyrosine metabolism - Gluconobacter oxydans H24
KEGG pathway goh00350
Organism: Gluconobacter oxydans H24 (Prokaryotes > Bacteria > Alphaproteobacteria > Gluconobacter)
The steps and any description are KEGG's general ones. This genome's genes are matched to them by orthology.
Class: Metabolism > Amino acid metabolism

Reactions
  L-Tyrosine <=> 3-(4-Hydroxyphenyl)pyruvate. L-Tyrosine + 2-Oxoglutarate <=> 3-(4-Hydroxyphenyl)pyruvate + L-Glutamate (R00734, EC 2.6.1.1, 2.6.1.9). Catalysed by aspartate aminotransferase: B932_2289, B932_2290; histidinol-phosphate aminotransferase: B932_0330, B932_2746.
  3,4-Dihydroxy-L-phenylalanine => Dopamine. 3,4-Dihydroxy-L-phenylalanine <=> Dopamine + CO2 (R02080, EC 4.1.1.28). Catalysed by aromatic-L-amino-acid/L-tryptophan decarboxylase: B932_2473.
  L-Tyrosine => Tyramine. L-Tyrosine <=> Tyramine + CO2 (R00736, EC 4.1.1.28). Catalysed by aromatic-L-amino-acid/L-tryptophan decarboxylase: B932_2473.
  Succinate semialdehyde => Succinate. Succinate semialdehyde + NAD+ + H2O <=> Succinate + NADH + H+ (R00713, EC 1.2.1.16). Catalysed by succinate-semialdehyde dehydrogenase / glutarate-semialdehyde dehydrogenase: B932_0993, B932_1823.
  Succinate semialdehyde => Succinate. Succinate semialdehyde + NADP+ + H2O <=> Succinate + NADPH + H+ (R00714, EC 1.2.1.16, 1.2.1.79). Catalysed by succinate-semialdehyde dehydrogenase / glutarate-semialdehyde dehydrogenase: B932_0993, B932_1823.
  3,4-Dihydroxyphenylethyleneglycol <=> 3,4-Dihydroxymandelaldehyde. 3,4-Dihydroxyphenylethyleneglycol + NAD+ <=> 3,4-Dihydroxymandelaldehyde + NADH + H+ (R04880, EC 1.1.1.1). Catalysed by S-(hydroxymethyl)glutathione dehydrogenase / alcohol dehydrogenase: B932_3501, B932_3575; alcohol dehydrogenase, propanol-preferring: B932_2071, B932_2072.
